Coenzyme metabolism > tetrapyrrol biosynthesis > 5-aminolevulinic acid formation > glutamyl-tRNA reductase regulation
Aquilegia oxysepala, MapMan bin assignment (PLAZA 5.0)

Identifier: 7.12.1.3
Parent bin: Coenzyme metabolism > tetrapyrrol biosynthesis > 5-aminolevulinic acid formation
Child terms with annotated genes: Coenzyme metabolism > tetrapyrrol biosynthesis > 5-aminolevulinic acid formation > glutamyl-tRNA reductase regulation > regulatory factor (FLU) (1); Coenzyme metabolism > tetrapyrrol biosynthesis > 5-aminolevulinic acid formation > glutamyl-tRNA reductase regulation > regulatory factor (GluTRBP) (1)

Coenzyme metabolism > tetrapyrrol biosynthesis > 5-aminolevulinic acid formation > glutamyl-tRNA reductase regulation > regulatory factor (FLU) (1):
Aqoxy7G01007

Coenzyme metabolism > tetrapyrrol biosynthesis > 5-aminolevulinic acid formation > glutamyl-tRNA reductase regulation > regulatory factor (GluTRBP) (1):
Aqoxy7G03200
